# Protein translocation > peroxisome > importomer translocation system > receptor export system > Pex1-Pex6 subcomplex > component Pex6

Organism: Sorghum bicolor
Source: MapMan bin assignment (PLAZA 5.0)

Genes assigned to this bin (1):
- LOC8066790 (peroxisome biogenesis protein 6)

Identifier: 23.4.1.5.1.2
Parent bin: Protein translocation > peroxisome > importomer translocation system > receptor export system > Pex1-Pex6 subcomplex
